Polypeptide chain elongation in Pseudomonas jinjuensis

Class: Protein biosynthesis. Proteins placed by automatic annotation (unreviewed entries).

Other members. Genes: efp (SAMN05216193_106136, A0A1H0FBZ4)
